Pathway: Vitamin B6 metabolism - Campylobacter ornithocola
KEGG pathway coj00750
Organism: Campylobacter ornithocola (Prokaryotes > Bacteria > Campylobacterota > Campylobacter)
Derived from the reference map by orthology, which does not show that the pathway is active here.
Class: Metabolism > Metabolism of cofactors and vitamins

[Pyridoxal phosphate biosynthesis, erythrose-4P => pyridoxal-P (module M00124, partly present)]
(1) D-Erythrose 4-phosphate <=> 4-Phospho-D-erythronate. Reaction R01825. No gene is listed for this step.
(2) 4-Phospho-D-erythronate <=> 2-Oxo-3-hydroxy-4-phosphobutanoate. Reaction R04210. No gene is listed for this step.
(3) 2-Oxo-3-hydroxy-4-phosphobutanoate <=> O-Phospho-4-hydroxy-L-threonine. O-Phospho-4-hydroxy-L-threonine + 2-Oxoglutarate <=> 2-Oxo-3-hydroxy-4-phosphobutanoate + L-Glutamate (R05085, EC 2.6.1.52). Catalysed by phosphoserine aminotransferase: serC (CORN_1426).
(4) O-Phospho-4-hydroxy-L-threonine => 2-Amino-3-oxo-4-phosphonooxybutyrate. O-Phospho-4-hydroxy-L-threonine + NAD+ <=> 2-Amino-3-oxo-4-phosphonooxybutyrate + NADH + H+ (R05681, EC 1.1.1.262). Catalysed by 4-hydroxythreonine-4-phosphate dehydrogenase: pdxA (CORN_0993).
(5) 2-Amino-3-oxo-4-phosphonooxybutyrate => 3-Amino-2-oxopropyl phosphate. 2-Amino-3-oxo-4-phosphonooxybutyrate <=> 3-Amino-2-oxopropyl phosphate + CO2 (R07406, EC 1.1.1.262). Catalysed by 4-hydroxythreonine-4-phosphate dehydrogenase: pdxA.
(6) 3-Amino-2-oxopropyl phosphate => Pyridoxine phosphate. 3-Amino-2-oxopropyl phosphate + 1-Deoxy-D-xylulose 5-phosphate <=> Pyridoxine phosphate + Orthophosphate + 2 H2O (R05838, EC 2.6.99.2). Catalysed by pyridoxine 5-phosphate synthase: pdxJ (CORN_0994).
(7) Pyridoxine phosphate => Pyridoxal phosphate. Reaction R00278. No gene is listed for this step.

[Further reactions]
O-Phospho-4-hydroxy-L-threonine => 4-Hydroxy-L-threonine. O-Phospho-4-hydroxy-L-threonine + H2O <=> 4-Hydroxy-L-threonine + Orthophosphate (R05086, EC 4.2.3.1). Catalysed by threonine synthase: thrC (CORN_0963).
